Nicotinate and nicotinamide metabolism in Methanosarcina siciliae T4/M
Subsystem of KBase model GCF_000970085.1, a genome-scale metabolic model of Methanosarcina siciliae T4/M. It holds 9 reactions and 8 genes.
The model file names no subsystems; reactions are grouped by the subsystem or pathway that their identifiers have in BiGG, VMH, KEGG or MetaCyc, so a group may be only a fragment of its pathway.

1. L-aspartate:NAD+ oxidoreductase (deaminating) (rxn05119_c0), EC 1.4.1.21
   NAD + L-Aspartate => NADH + 2 H+ + Iminoaspartate  (cytosol)
   Genes: MSSIT_RS04480

2. glycerone phosphate:iminosuccinate alkyltransferase (cyclizing) (rxn02988_c0), EC 2.5.1.72
   Glycerone-phosphate + Iminoaspartate => 2 H2O + Phosphate + Quinolinate  (cytosol)
   Genes: nadA and nadA

3. Nicotinate-nucleotide:pyrophosphate phosphoribosyltransferase (carboxylating) (rxn02402_c0), EC 2.4.2.19
   H+ + PRPP + Quinolinate => CO2 + PPi + Nicotinate ribonucleotide  (cytosol)
   Genes: nadC

4. Nicotinate D-ribonucleotide:diphosphate phosphoribosyltransferase (rxn01265_c0), EC 2.4.2.11
   PPi + Nicotinate ribonucleotide <=> PRPP + Niacin  (cytosol)
   Genes: pncB

5. ATP:nicotinamide-nucleotide adenylyltransferase (rxn02155_c0), EC 2.7.7.1, 2.7.7.18
   ATP + Nicotinate ribonucleotide => PPi + Deamido-NAD  (cytosol)

6. deamido-NAD+:ammonia ligase (AMP-forming) (rxn00138_c0), EC 6.3.1.5, 6.3.5.1
   ATP + NH3 + Deamido-NAD => NAD + PPi + AMP + 2 H+  (cytosol)
   Genes: nadE and MSSIT_RS05765

7. ATP:nicotinamide-nucleotide adenylyltransferase (rxn00105_c0), EC 2.7.7.1, 2.7.7.18
   ATP + Nicotinamide ribonucleotide <=> NAD + PPi  (cytosol)
   Genes: MSSIT_RS16570

8. L-aspartate:NADP+ oxidoreductase (deaminating) (rxn05117_c0), EC 1.4.1.21
   NADP + L-Aspartate => NADPH + 2 H+ + Iminoaspartate  (cytosol)
   Genes: MSSIT_RS04480

9. ATP:NAD+ 2'-phosphotransferase (rxn00077_c0), EC 2.7.1.23
   ATP + NAD <=> NADP + ADP + H+  (cytosol)
   Genes: MSSIT_RS12050